Coenzyme metabolism > tetrapyrrol biosynthesis > uroporphyrinogen III formation
Schrenkiella parvula, MapMan bin assignment (PLAZA 5.0)

Identifier: 7.12.2
Parent bin: Coenzyme metabolism > tetrapyrrol biosynthesis
Child terms with annotated genes: Coenzyme metabolism > tetrapyrrol biosynthesis > uroporphyrinogen III formation > porphobilinogen synthase (2); Coenzyme metabolism > tetrapyrrol biosynthesis > uroporphyrinogen III formation > porphobilinogen deaminase (1); Coenzyme metabolism > tetrapyrrol biosynthesis > uroporphyrinogen III formation > uroporphyrinogen III synthase (1)

Coenzyme metabolism > tetrapyrrol biosynthesis > uroporphyrinogen III formation > porphobilinogen synthase (2):
- Sp5g24850
- Sp1g33510

Coenzyme metabolism > tetrapyrrol biosynthesis > uroporphyrinogen III formation > porphobilinogen deaminase (1):
- Sp6g34680

Coenzyme metabolism > tetrapyrrol biosynthesis > uroporphyrinogen III formation > uroporphyrinogen III synthase (1):
- Sp4g07760
